VTC2 cycle

Organism: Zea mays Oh7B
Source: MaizeGDB_E2P2_Oh7B E2P2 pathway table (computationally predicted pathway/genome database)

Reaction steps:
1. GDP-β-L-galactose + α-D-mannose 1-phosphate => GDP-α-D-mannose + β-L-galactose 1-phosphate (EC 2.7.7.69; RXN4FS-12)
   enzyme: GDP-L-galactose/GDP-D-glucose: hexose 1-phosphate guanylyltransferase, encoded by Zm00038ab147130, Zm00038ab270980
   follows step 2
2. GDP-α-D-mannose <=> GDP-β-L-galactose (EC 5.1.3.18; RXN-1882)
   enzyme: GDP-mannose 3,5-epimerase, encoded by Zm00038ab049550, Zm00038ab170600

Genes (4): Zm00038ab147130, Zm00038ab270980, Zm00038ab049550, Zm00038ab170600

Identifier: PWY4FS-12
Synonyms: GDP-D-mannose biosynthesis
Pathway class: Sugar Degradation
Linked pathways: β-L-galactose 1-phosphate -> L-ascorbate biosynthesis I (L-galactose pathway)
Evidence in the reference record: experimental
References: PMID 17485667

Summary (from the reference record of this pathway):
Ascorbate (vitamin C) is an important antioxidant and an enzyme cofactor. Higher plants and higher animals (but not humans) can synthesize ascorbate. Plants provide the major dietary vitamin C source for humans. The plant ascorbate biosynthesis pathways have only been recently proposed. They differ from what was found in mammals. About the different routes of ascorbate biosynthesis in plants: The existence of alternative routes in plants and the contribution of each route to ascorbate biosynthesis in vivo have been under debate. Wheeler et al originally proposed a so called linear L-galactose pathway (see L-ascorbate biosynthesis I (L-galactose pathway)) that will require PMI (phosphomannose isomerase), PMM (phosphomannomutase) and VTC1 (GDP-D-mannose pyrophosphorylase) among the others [PMID 9620799]. The failure of detecting PMI activity in many plants in the past has prompted the search for alternative routes and the subsequent proposal of the L-gulose pathway (see L-ascorbate biosynthesis II (L-gulose pathway)) [PMID 12954627], VTC2 cycle (depicted here) [PMID 17485667], and extended VTC2 cycle (see extended VTC2 cycle) [PMID 17950389]. However, the recent detection of PMI activity in Arabidopsis, the lower ascorbate contents observed in a PMI silencing line of tobacco, and conversely the higher ascorbate contents obtained in a PMI over-expressing line, and the lower ascorbate levels in the Arabidopsis VTC1 mutants all argue in favor of the linear L-galactose pathway (reviewed in [PMID 18824398]). Another controversial is on VTC2/VTC5. Two activities of VTC2 have been reported, GDP-L-galactose phosphorylase and GDP-L-galactose: hexose-1-P guanylyltransferase. One study suggested the major activity of VTC2 being the guanylyltransferase activity [PMID 17485667], whereas another study suggested phosphorylase being the major activity of VTC2 [PMID 17462988]. The guanylyltransferase activity is critical for the VTC2 cycle and the extended VTC2 cycle. Nonetheless, both activities lead to the formation of L-galactose-1-P, an intermediate in the L-galactose pathway. Arabidopsis double mutants of VTC2/VTC5 are seedling lethal, which can be rescued by supplementation with L-galactose [PMID 17877701]. It demonstrates that the L-galactose pathway is a critical source of ascorbate, at least in Arabidopsis. The extended VTC2 cycle, includes an extra yet unidentified enzyme in comparison with the VTC2 cycle. The putative GDP-D-mannose 2"-epimerase catalyzes the reversible conversion of GDP-D-glucose to GDP-D-mannose. GDP-D-glucose, that can be formed by VTC2, strongly inhibits the GDP-D-mannose 3",5"-epimerase, another enzyme in the VTC2 cycle. Thus, the conversion of the "toxic" GDP-D-glucose by the extended VTC2 cycle puts the pathway in favor over the original VTC2 cycle (reviewed in [PMID 17950389]). In addition, the extended VTC2 cycle can make direct use of D-glucose-1-P which is derived from photosynthesis. The intermediate GDP-sugars in ascorbate biosynthesis are also substrates for cell wall polysaccharides and protein glycosylation.
